MapMan bin: Coenzyme metabolism > lipoic acid biosynthesis > lipoyltransferase
Species: Cenchrus purpureus
Database: MapMan bin assignment (PLAZA 5.0)
Identifier: 7.15.2
Parent bin: Coenzyme metabolism > lipoic acid biosynthesis

Genes assigned to this bin (4):
GWHGAORA034864 GWHGAORA055785 GWHGAORA027357 GWHGAORA014417
